A KEGG organism pathway
Organism: Sphingomonas radiodurans (Prokaryotes > Bacteria > Alphaproteobacteria > Sphingomonas)
Genes are placed on KEGG's reference pathway by orthology. The organism may not use every step.

Genes
* rpsA (LLW23_16140): 30S ribosomal protein S1 [K02945]
* rpsB (LLW23_00230): 30S ribosomal protein S2 [K02967]
* rpsC (LLW23_03140): 30S ribosomal protein S3 [K02982]
* rpsD (LLW23_05125): 30S ribosomal protein S4 [K02986]
* rpsE (LLW23_03085): 30S ribosomal protein S5 [K02988]
* rpsF (LLW23_00375): 30S ribosomal protein S6 [K02990]
* rpsG (LLW23_03190): 30S ribosomal protein S7 [K02992]
* rpsH (LLW23_03100): 30S ribosomal protein S8 [K02994]
* rpsI (LLW23_00875): 30S ribosomal protein S9 [K02996]
* rpsJ (LLW23_03175): 30S ribosomal protein S10 [K02946]
* rpsK (LLW23_03055): 30S ribosomal protein S11 [K02948]
* rpsL (LLW23_03195): 30S ribosomal protein S12 [K02950]
* rpsM (LLW23_03060): 30S ribosomal protein S13 [K02952]
* rpsN (LLW23_03105): 30S ribosomal protein S14 [K02954]
* rpsO (LLW23_07630): 30S ribosomal protein S15 [K02956]
* rpsP (LLW23_14375): 30S ribosomal protein S16 [K02959]
* rpsQ (LLW23_03125): 30S ribosomal protein S17 [K02961]
* rpsR (LLW23_00380): 30S ribosomal protein S18 [K02963]
* rpsS (LLW23_03150): 30S ribosomal protein S19 [K02965]
* rpsT (LLW23_02495): 30S ribosomal protein S20 [K02968]
* rpsU (LLW23_09260): 30S ribosomal protein S21 [K02970]
* rpsU (LLW23_15280): 30S ribosomal protein S21 [K02970]
* rplA (LLW23_04985): 50S ribosomal protein L1 [K02863]
* rplB (LLW23_03155): 50S ribosomal protein L2 [K02886]
* rplC (LLW23_03170): 50S ribosomal protein L3 [K02906]
* rplD (LLW23_03165): 50S ribosomal protein L4 [K02926]
* rplE (LLW23_03110): 50S ribosomal protein L5 [K02931]
* rplF (LLW23_03095): 50S ribosomal protein L6 [K02933]
* rplL (LLW23_05015): 50S ribosomal protein L7/L12 [K02935]
* rplI (LLW23_00385): 50S ribosomal protein L9 [K02939]
* rplJ (LLW23_05010): 50S ribosomal protein L10 [K02864]
* rplK (LLW23_04980): 50S ribosomal protein L11 [K02867]
* rplM (LLW23_00870): 50S ribosomal protein L13 [K02871]
* rplN (LLW23_03120): 50S ribosomal protein L14 [K02874]
* rplO (LLW23_03075): 50S ribosomal protein L15 [K02876]
* rplP (LLW23_03135): 50S ribosomal protein L16 [K02878]
* rplQ (LLW23_03045): 50S ribosomal protein L17 [K02879]
* rplR (LLW23_03090): 50S ribosomal protein L18 [K02881]
* rplS (LLW23_14410): 50S ribosomal protein L19 [K02884]
* rplT (LLW23_06025): 50S ribosomal protein L20 [K02887]
* rplU (LLW23_13420): 50S ribosomal protein L21 [K02888]
* rplV (LLW23_03145): 50S ribosomal protein L22 [K02890]
* LLW23_03160: 50S ribosomal protein L23 [K02892]
* rplX (LLW23_03115): 50S ribosomal protein L24 [K02895]
* LLW23_01260: 50S ribosomal protein L25/general stress protein Ctc [K02897]
* rpmA (LLW23_13415): 50S ribosomal protein L27 [K02899]
* rpmB (LLW23_06050): 50S ribosomal protein L28 [K02902]
* rpmC (LLW23_03130): 50S ribosomal protein L29 [K02904]
* rpmD (LLW23_03080): 50S ribosomal protein L30 [K02907]
* rpmE (LLW23_00170): 50S ribosomal protein L31 [K02909]
* rpmF (LLW23_07565): 50S ribosomal protein L32 [K02911]
* rpmG (LLW23_09805): 50S ribosomal protein L33 [K02913]
* rpmH (LLW23_14350): 50S ribosomal protein L34 [K02914]
* rpmI (LLW23_06020): 50S ribosomal protein L35 [K02916]
* ykgO (LLW23_04415): type B 50S ribosomal protein L36 [K02919]
* LLW23_11400: 16S ribosomal RNA [K01977]
* LLW23_13490: 16S ribosomal RNA [K01977]
* LLW23_11415: 23S ribosomal RNA [K01980]
* LLW23_13505: 23S ribosomal RNA [K01980]
* rrf (LLW23_11420): 5S ribosomal RNA [K01985]
* rrf (LLW23_13510): 5S ribosomal RNA [K01985]

Name of this pathway: Ribosome - Sphingomonas radiodurans
KEGG pathway srad03010
Class: Genetic Information Processing > Translation
